Organism: Eutrema salsugineum
Source: PlantRegMap
Method: promoter motif matches that lie in conserved elements or pass the FunTFBS conservation filter

Targets with a functional binding site (FunTFBS) (36):
Thhalv10000226m.g, Thhalv10001019m.g, Thhalv10002988m.g, Thhalv10004351m.g, Thhalv10004469m.g, Thhalv10006721m.g, Thhalv10007663m.g, Thhalv10008168m.g, Thhalv10008386m.g, Thhalv10008405m.g, Thhalv10010492m.g, Thhalv10010654m.g, Thhalv10012313m.g, Thhalv10014356m.g, Thhalv10016812m.g, Thhalv10016826m.g, Thhalv10018327m.g, Thhalv10018352m.g, Thhalv10018519m.g, Thhalv10018928m.g, Thhalv10019012m.g, Thhalv10020520m.g, Thhalv10020748m.g, Thhalv10020809m.g, Thhalv10020861m.g,
Thhalv10021288m.g, Thhalv10021508m.g, Thhalv10022027m.g, Thhalv10022673m.g, Thhalv10023493m.g, Thhalv10023600m.g, Thhalv10025364m.g, Thhalv10025430m.g, Thhalv10027545m.g, Thhalv10027797m.g, Thhalv10028976m.g

Targets with a motif in a conserved element (60):
Thhalv10000639m.g, Thhalv10000733m.g, Thhalv10002261m.g, Thhalv10002919m.g, Thhalv10003237m.g, Thhalv10003854m.g, Thhalv10004106m.g, Thhalv10004366m.g, Thhalv10004624m.g, Thhalv10005625m.g, Thhalv10005835m.g, Thhalv10007256m.g, Thhalv10007400m.g, Thhalv10007715m.g, Thhalv10008078m.g, Thhalv10008150m.g, Thhalv10008211m.g, Thhalv10008892m.g, Thhalv10009156m.g, Thhalv10009424m.g, Thhalv10009746m.g, Thhalv10011669m.g, Thhalv10012782m.g, Thhalv10013105m.g, Thhalv10013111m.g,
Thhalv10013233m.g, Thhalv10013265m.g, Thhalv10013729m.g, Thhalv10013858m.g, Thhalv10014255m.g, Thhalv10014546m.g, Thhalv10014669m.g, Thhalv10014774m.g, Thhalv10015017m.g, Thhalv10015137m.g, Thhalv10016270m.g, Thhalv10017530m.g, Thhalv10018195m.g, Thhalv10018237m.g, Thhalv10018265m.g, Thhalv10018375m.g, Thhalv10018857m.g, Thhalv10020258m.g, Thhalv10021007m.g, Thhalv10021904m.g, Thhalv10022374m.g, Thhalv10024883m.g, Thhalv10024884m.g, Thhalv10025213m.g, Thhalv10025338m.g,
Thhalv10025956m.g, Thhalv10026024m.g, Thhalv10026183m.g, Thhalv10026227m.g, Thhalv10026407m.g, Thhalv10026807m.g, Thhalv10026903m.g, Thhalv10027893m.g, Thhalv10027986m.g, Thhalv10028688m.g

Regulon: Thhalv10002005m.g targets
